Cofactor and Prosthetic Group Biosynthesis in Streptomyces puniciscabiei TW1S1
Subsystem of EMBL GEMs Streptomyces puniciscabiei TW1S1, a genome-scale metabolic model of Streptomyces puniciscabiei TW1S1. It holds 124 reactions and 127 genes.
The model file names no subsystems; reactions are grouped by the subsystem or pathway that their identifiers have in BiGG, VMH, KEGG or MetaCyc, so a group may be only a fragment of its pathway.

1. 4-amino-4-deoxychorismate synthase, EC 2.6.1.85
   Chorismate + L-Glutamine -> 4-amino-4-deoxychorismate + L-Glutamate  (cytosol)
   Genes: WP_069781926.1 or (WP_069779807.1 and WP_069781926.1) or (WP_069781926.1 and WP_079161818.1)

2. 4-aminobenzoate synthase, EC 4.1.3.38
   4-amino-4-deoxychorismate -> 4-Aminobenzoate + H+ + Pyruvate  (cytosol)
   Genes: WP_069781926.1 or WP_069782367.1

3. Dihydropteroate synthase, EC 2.5.1.15
   4-Aminobenzoate + 6-hydroxymethyl-dihydropterin pyrophosphate -> Dihydropteroate + Diphosphate  (cytosol)
   Genes: WP_069778862.1 or WP_069783048.1

4. Dihydrofolate synthase, EC 6.3.2.17
   ATP + Dihydropteroate + L-Glutamate -> ADP + 7,8-Dihydrofolate + H+ + Phosphate  (cytosol)
   Genes: WP_069783853.1

5. Dihydrofolate reductase, EC 1.5.1.3
   7,8-Dihydrofolate + H+ + NADPH <-> NADP+ + 5,6,7,8-Tetrahydrofolate  (cytosol)

6. 1-deoxy-D-xylulose 5-phosphate synthase, EC 2.2.1.7
   Glyceraldehyde 3-phosphate + H+ + Pyruvate -> CO2 + 1-deoxy-D-xylulose 5-phosphate  (cytosol)
   Genes: WP_069778153.1

7. 1-deoxy-D-xylulose reductoisomerase, EC 1.1.1.267
   1-deoxy-D-xylulose 5-phosphate + H+ + NADPH -> 2-C-methyl-D-erythritol 4-phosphate + NADP+  (cytosol)
   Genes: WP_069778431.1

8. 2-C-methyl-D-erythritol 4-phosphate cytidylyltransferase, EC 2.7.7.60
   2-C-methyl-D-erythritol 4-phosphate + CTP + H+ -> 4-(cytidine 5'-diphospho)-2-C-methyl-D-erythritol + Diphosphate  (cytosol)
   Genes: WP_069780155.1

9. 4-(cytidine 5'-diphospho)-2-C-methyl-D-erythritol kinase, EC 2.7.1.148
   4-(cytidine 5'-diphospho)-2-C-methyl-D-erythritol + ATP -> 2-phospho-4-(cytidine 5'-diphospho)-2-C-methyl-D-erythritol + ADP + H+  (cytosol)
   Genes: WP_069780375.1

10. 2-C-methyl-D-erythritol 2,4-cyclodiphosphate synthase, EC 4.6.1.12
   2-phospho-4-(cytidine 5'-diphospho)-2-C-methyl-D-erythritol -> 2-C-methyl-D-erythritol 2,4-cyclodiphosphate + CMP  (cytosol)
   Genes: WP_069780156.1

11. 2C-methyl-D-erythritol 2,4 cyclodiphosphate dehydratase
   2-C-methyl-D-erythritol 2,4-cyclodiphosphate + NADH -> 1-hydroxy-2-methyl-2-(E)-butenyl 4-diphosphate + H2O + NAD+  (cytosol)
   Genes: WP_069778429.1

12. 1-hydroxy-2-methyl-2-(E)-butenyl 4-diphosphate reductase (dmpp), EC 1.17.1.2
   H+ + 1-hydroxy-2-methyl-2-(E)-butenyl 4-diphosphate + NADH -> Dimethylallyl diphosphate + H2O + NAD+  (cytosol)
   Genes: WP_023551529.1 or WP_069783594.1

13. Dimethylallyltranstransferase, EC 2.5.1.1
   Dimethylallyl diphosphate + Isopentenyl diphosphate -> Geranyl diphosphate + Diphosphate  (cytosol)
   Genes: WP_069779282.1 or WP_099054829.1

14. Geranyltranstransferase, EC 2.5.1.10
   Geranyl diphosphate + Isopentenyl diphosphate -> Farnesyl diphosphate + Diphosphate  (cytosol)
   Genes: WP_069778980.1 or WP_069779282.1 or WP_099055041.1

15. Octaprenyl pyrophosphate synthase, EC 2.5.1.90
   Farnesyl diphosphate + 5 Isopentenyl diphosphate -> All-trans-Octaprenyl diphosphate + 5 Diphosphate  (cytosol)
   Genes: WP_069779282.1

16. 1,4-dihydroxy-2-naphthoate octaprenyltransferase, EC 2.5.1.74
   1,4-Dihydroxy-2-naphthoate + H+ + All-trans-Octaprenyl diphosphate -> 2-Demethylmenaquinol 8 + CO2 + Diphosphate  (cytosol)
   Genes: WP_069779357.1 and WP_069779358.1

17. S-adenosylmethione:2-demthylmenaquinole methyltransferase (menaquinone 8), EC 2.1.1.163
   2-Demethylmenaquinol 8 + S-Adenosyl-L-methionine -> S-Adenosyl-L-homocysteine + H+ + Menaquinol 8  (cytosol)
   Genes: WP_069777788.1 or WP_069780318.1

18. Hydroxybenzoate octaprenyltransferase, EC 2.5.1.39
   4-Hydroxybenzoate + All-trans-Octaprenyl diphosphate -> 3-Octaprenyl-4-hydroxybenzoate + Diphosphate  (cytosol)

19. Octaprenyl-hydroxybenzoate decarboxylase, EC 4.1.1.98
   3-Octaprenyl-4-hydroxybenzoate + H+ -> 2-Octaprenylphenol + CO2  (cytosol)
   Genes: WP_069779357.1 or WP_069779359.1

20. 2-Octaprenylphenol hydroxylase
   2-Octaprenylphenol + 0.5 O2 -> 2-Octaprenyl-6-hydroxyphenol  (cytosol)
   Genes: WP_069777919.1

21. Isopentenyl-diphosphate D-isomerase, EC 5.3.3.2
   Isopentenyl diphosphate <-> Dimethylallyl diphosphate  (cytosol)
   Genes: WP_069777395.1 or WP_069781794.1

22. 1-hydroxy-2-methyl-2-(E)-butenyl 4-diphosphate reductase (ipdp), EC 1.17.1.2
   H+ + 1-hydroxy-2-methyl-2-(E)-butenyl 4-diphosphate + NADH -> H2O + Isopentenyl diphosphate + NAD+  (cytosol)
   Genes: WP_023551529.1 or WP_069783594.1

23. Pyridoxine 5'-phosphate synthase
   1-deoxy-D-xylulose 5-phosphate + NAD+ + O-Phospho-4-hydroxy-L-threonine -> CO2 + H+ + 2 H2O + NADH + Pyridoxine 5'-phosphate + Phosphate  (cytosol)

24. Pyridoxine 5'-phosphate oxidase, EC 1.4.3.5
   O2 + Pyridoxine 5'-phosphate -> Hydrogen peroxide + Pyridoxal 5'-phosphate  (cytosol)
   Genes: WP_069780242.1

25. D-alanine transaminase
   D-Alanine + Pyridoxal 5'-phosphate -> Pyridoxamine 5'-phosphate + Pyruvate  (cytosol)
   Genes: WP_069779112.1 or WP_069779466.1

26. Hypothetical enyme, EC 3.1.3.74
   H2O + Pyridoxamine 5'-phosphate -> Phosphate + Pyridoxamine  (cytosol)
   Genes: WP_069780642.1

27. Pyridoxamine 5'-phosphate oxidase, EC 1.4.3.5
   H2O + O2 + Pyridoxamine 5'-phosphate -> Hydrogen peroxide + Ammonium + Pyridoxal 5'-phosphate  (cytosol)
   Genes: WP_069780242.1

28. Alanine transaminase
   L-Alanine + Pyridoxal 5'-phosphate -> Pyridoxamine 5'-phosphate + Pyruvate  (cytosol)
   Genes: WP_069779112.1 or WP_069779466.1

29. Pyridoxal 5-phosphate phosphatase, EC 3.1.3.74
   H2O + Pyridoxal 5'-phosphate -> Phosphate + Pyridoxal  (cytosol)
   Genes: WP_069779284.1 or WP_069780642.1 or WP_099054906.1

30. Pyridoxal kinase, EC 2.7.1.35
   ATP + Pyridoxal -> ADP + H+ + Pyridoxal 5'-phosphate  (cytosol)

31. Pyridoxine 5-phosphate phosphatase, EC 3.1.3.74
   H2O + Pyridoxine 5'-phosphate -> Phosphate + Pyridoxine  (cytosol)
   Genes: WP_069779284.1 or WP_069780642.1 or WP_099054906.1

32. Thiazole phosphate synthesis
   ATP + L-Cysteine + 1-deoxy-D-xylulose 5-phosphate + L-Tyrosine -> 4-Methyl-5-(2-phosphoethyl)-thiazole + L-Alanine + AMP + CO2 + H+ + H2O + Diphosphate + 4-Hydroxy-benzyl alcohol  (cytosol)
   Genes: WP_069781374.1 or WP_069783915.1

33. Thiamine-phosphate diphosphorylase, EC 2.5.1.3
   2-Methyl-4-amino-5-hydroxymethylpyrimidine diphosphate + 4-Methyl-5-(2-phosphoethyl)-thiazole + H+ -> Diphosphate + Thiamin monophosphate  (cytosol)
   Genes: WP_069778516.1 or WP_069781377.1

34. Thiamine-phosphate kinase, EC 2.7.4.16
   ATP + Thiamin monophosphate -> ADP + Thiamine diphosphate  (cytosol)
   Genes: WP_069778517.1

35. Gamma-glutamylcysteine synthetase, EC 6.3.2.2
   ATP + L-Cysteine + L-Glutamate -> ADP + Gamma-L-Glutamyl-L-cysteine + H+ + Phosphate  (cytosol)
   Genes: WP_069777092.1

36. Glutathione synthetase, EC 6.3.2.3
   ATP + Gamma-L-Glutamyl-L-cysteine + Glycine -> ADP + Reduced glutathione + H+ + Phosphate  (cytosol)

37. Formaldehyde glutathione ligase (spontaneous), EC 4.4.1.22
   Formaldehyde + Reduced glutathione <-> Hydroxymethylglutathione  (cytosol)
   Genes: none (spontaneous)

38. Formaldehyde dehydrogenase, EC 1.1.1, 1.1.1.284
   Hydroxymethylglutathione + NAD+ <-> S-Formylglutathione + H+ + NADH  (cytosol)
   Genes: WP_069781771.1

39. S-Formylglutathione hydralase, EC 3.1.2.12
   S-Formylglutathione + H2O -> Formate + Reduced glutathione + H+  (cytosol)

40. Glutathione oxidoreductase, EC 1.8.1.7
   Oxidized glutathione + H+ + NADPH <-> 2 Reduced glutathione + NADP+  (cytosol)
   Genes: WP_069780694.1

41. Glutamyl-tRNA synthetase, EC 6.1.1.24
   ATP + L-Glutamate + TRNA (Glu) -> AMP + L-Glutamyl-tRNA(Glu) + Diphosphate  (cytosol)
   Genes: WP_079161614.1

42. Glutamyl-tRNA reductase, EC 1.2.1.70
   L-Glutamyl-tRNA(Glu) + H+ + NADPH -> L-Glutamate 1-semialdehyde + NADP+ + TRNA (Glu)  (cytosol)
   Genes: WP_069779421.1

43. Glutamate-1-semialdehyde aminotransferase, EC 5.4.3.8
   L-Glutamate 1-semialdehyde <-> 5-Amino-4-oxopentanoate  (cytosol)
   Genes: WP_069783654.1 or WP_079161669.1

44. Porphobilinogen synthase, EC 4.2.1.24
   2 5-Amino-4-oxopentanoate -> H+ + 2 H2O + Porphobilinogen  (cytosol)
   Genes: WP_069779411.1

45. Hydroxymethylbilane synthase, EC 4.3.1.8
   H2O + 4 Porphobilinogen -> Hydroxymethylbilane + 4 Ammonium  (cytosol)
   Genes: WP_069779420.1 or WP_069782853.1

46. Uroporphyrinogen-III synthase, EC 4.2.1.75
   Hydroxymethylbilane -> H2O + Uroporphyrinogen III  (cytosol)
   Genes: WP_069779419.1

47. Uroporphyrinogen methyltransferase, EC 2.1.1.107
   2 S-Adenosyl-L-methionine + Uroporphyrinogen III -> 2 S-Adenosyl-L-homocysteine + Dihydrosirohydrochlorin + H+  (cytosol)
   Genes: WP_069781921.1

48. Sirohydrochlorin dehydrogenase (NAD), EC 1.3.1.76
   Dihydrosirohydrochlorin + NAD+ -> H+ + NADH + Sirohydrochlorin  (cytosol)
   Genes: WP_069781921.1

49. Sirohydrochlorin ferrochelatase, EC 4.99.1.4
   Fe2+ + Sirohydrochlorin -> 3 H+ + Siroheme  (cytosol)
   Genes: WP_069781921.1

50. SHCHD3
   Dihydrosirohydrochlorin + NAD+ -> H+ + NADH + Sirohydrochlorin 2  (cytosol)
   Genes: WP_069781921.1

51. Uroporphyrinogen decarboxylase (uroporphyrinogen III), EC 4.1.1.37
   4 H+ + Uroporphyrinogen III -> 4 CO2 + Coproporphyrinogen III  (cytosol)
   Genes: WP_069778143.1

52. Coproporphyrinogen oxidase (O2 required), EC 1.3.3.3
   Coproporphyrinogen III + 2 H+ + O2 -> 2 CO2 + 2 H2O + Protoporphyrinogen IX  (cytosol)
   Genes: WP_069778938.1 or WP_069783861.1 or WP_079161385.1

53. Protoporphyrinogen oxidase (aerobic), EC 1.3.3.4
   1.5 O2 + Protoporphyrinogen IX -> 3 H2O + Protoporphyrin  (cytosol)
   Genes: WP_069778138.1 or WP_079161333.1

54. Ferrochelatase, EC 4.99.1.1
   Fe2+ + Protoporphyrin -> 2 H+ + Protoheme  (cytosol)
   Genes: WP_069778301.1

55. O-Phospho-4-hydroxy-L-threonine:2-oxoglutarate aminotransferase, EC 2.6.1.52
   L-Glutamate + 2-Oxo-3-hydroxy-4-phosphobutanoate <-> 2-Oxoglutarate + O-Phospho-4-hydroxy-L-threonine  (cytosol)
   Genes: WP_069780230.1

56. 4-Hydroxy-L-threonine synthase, EC 4.2.3.1
   H2O + O-Phospho-4-hydroxy-L-threonine -> 4-Hydroxy-L-threonine + Phosphate  (cytosol)
   Genes: WP_069778704.1

57. S-adenosylmethione:2-demethylmenaquinone methyltransferase
   2-Demethylmenaquinone 8 + S-Adenosyl-L-methionine -> S-Adenosyl-L-homocysteine + H+ + Menaquinone 8  (cytosol)
   Genes: WP_069777788.1

58. 4-amino-2-methyl-5-phosphomethylpyrimidine synthetase
   5-amino-1-(5-phospho-D-ribosyl)imidazole + H2O -> 4-Amino-2-methyl-5-phosphomethylpyrimidine + 2 Formate + 4 H+  (cytosol)
   Genes: WP_069779875.1

59. Phosphomethylpyrimidine kinase, EC 2.7.4.7
   4-Amino-2-methyl-5-phosphomethylpyrimidine + ATP -> 2-Methyl-4-amino-5-hydroxymethylpyrimidine diphosphate + ADP  (cytosol)
   Genes: WP_069778516.1

60. 4-amino-2-methyl-5-phosphomethylpyrimidine synthetase
   5-amino-1-(5-phospho-D-ribosyl)imidazole + H2O + NAD+ -> 4-Amino-2-methyl-5-phosphomethylpyrimidine + 2 Formate + 3 H+ + NADH  (cytosol)
   Genes: WP_069779875.1

61. 5-amino-6-(5-phosphoribosylamino)uracil reductase, EC 1.1.1.193
   5-Amino-6-(5'-phosphoribosylamino)uracil + H+ + NADPH -> 5-Amino-6-(5'-phosphoribitylamino)uracil + NADP+  (cytosol)
   Genes: WP_079161256.1

62. Pyrimidine phosphatase, EC 3.1.3.-
   5-Amino-6-(5'-phosphoribitylamino)uracil + H2O -> 4-(1-D-Ribitylamino)-5-aminouracil + Phosphate  (cytosol)

63. Riboflavin synthase, EC 2.5.1.78
   4-(1-D-Ribitylamino)-5-aminouracil + 3,4-dihydroxy-2-butanone 4-phosphate -> 6,7-Dimethyl-8-(1-D-ribityl)lumazine + 2 H2O + Phosphate  (cytosol)
   Genes: WP_069782015.1 and WP_069782018.1

64. Riboflavin synthase, EC 2.5.1.9
   2 6,7-Dimethyl-8-(1-D-ribityl)lumazine -> 4-(1-D-Ribitylamino)-5-aminouracil + Riboflavin  (cytosol)
   Genes: WP_069782015.1 and WP_069782018.1

65. Riboflavin kinase, EC 2.7.1.26
   ATP + Riboflavin -> ADP + FMN + H+  (cytosol)
   Genes: WP_069778416.1 or WP_069781824.1

66. FMN adenylyltransferase, EC 2.7.7.2
   ATP + FMN + H+ -> FAD + Diphosphate  (cytosol)
   Genes: WP_069778416.1

67. FMN reductase, EC 1.5.1.42
   FMN + H+ + NADH -> Reduced FMN + NAD+  (cytosol)
   Genes: WP_069776559.1 or WP_069776568.1

68. FMN reductase, EC 1.5.1.39
   FMN + H+ + NADPH -> Reduced FMN + NADP+  (cytosol)
   Genes: WP_069776568.1

69. Aspartate 1-decarboxylase, EC 4.1.1.15
   L-Aspartate + H+ -> Beta-Alanine + CO2  (cytosol)
   Genes: WP_069777165.1 or WP_069780695.1

70. Pantothenate synthase, EC 6.3.2.1
   Beta-Alanine + ATP + (R)-Pantoate -> AMP + H+ + (R)-Pantothenate + Diphosphate  (cytosol)
   Genes: WP_069779464.1 or WP_069781717.1

71. Pantothenate kinase, EC 2.7.1.33
   ATP + (R)-Pantothenate -> D-4'-Phosphopantothenate + ADP + H+  (cytosol)
   Genes: WP_069779462.1 or WP_099054887.1

72. Phosphopantothenate-cysteine ligase, EC 6.3.2.5
   D-4'-Phosphopantothenate + CTP + L-Cysteine -> N-((R)-4-Phosphopantothenoyl)-L-cysteine + CMP + H+ + Diphosphate  (cytosol)
   Genes: WP_069776968.1 or WP_069783975.1

73. Phosphopantothenoylcysteine decarboxylase, EC 4.1.1.36
   N-((R)-4-Phosphopantothenoyl)-L-cysteine + H+ -> CO2 + Pantetheine 4'-phosphate  (cytosol)
   Genes: WP_069776968.1 or WP_069783975.1 or WP_079161893.1

74. Pantetheine-phosphate adenylyltransferase, EC 2.7.7.3
   ATP + H+ + Pantetheine 4'-phosphate -> Dephospho-CoA + Diphosphate  (cytosol)
   Genes: WP_079161291.1

75. Dephospho-CoA kinase, EC 2.7.1.24
   ATP + Dephospho-CoA -> ADP + CoA + H+  (cytosol)
   Genes: WP_069781474.1

76. L-aspartate oxidase, EC 1.5.99
   L-Aspartate + Fumarate -> H+ + Iminoaspartate + Succinate  (cytosol)
   Genes: WP_069779463.1

77. Quinolinate synthase, EC 2.5.1.72
   Dihydroxyacetone phosphate + Iminoaspartate -> 2 H2O + Phosphate + Quinolinate  (cytosol)
   Genes: WP_069783908.1

78. Nicotinate-nucleotide diphosphorylase (carboxylating), EC 2.4.2.19
   2 H+ + 5-Phospho-alpha-D-ribose 1-diphosphate + Quinolinate -> CO2 + Nicotinate D-ribonucleotide + Diphosphate  (cytosol)
   Genes: WP_069783667.1

79. Biotin synthase, EC 2.8.1.6
   Dethiobiotin + 2 Sulfur <-> Biotin + Hydrogen sulfide  (cytosol)
   Genes: WP_069782188.1

80. Cobinamide adenyltransferase, EC 2.5.1.17
   ATP + Cobinamide + H+ <-> Adenosyl cobinamide + Inorganic triphosphate  (cytosol)
   Genes: WP_069781618.1

81. Cob(I)alamin adenosyltransferase, EC 2.5.1.17
   ATP + Cob(I)alamin + H+ <-> Adenosylcobalamin + Inorganic triphosphate  (cytosol)
   Genes: WP_069781618.1

82. Cobinamide adenyltransferase
   ATP + Cobinamide + H2O -> Adenosyl cobinamide + Phosphate + Diphosphate  (cytosol)

83. Cob(I)alamin adenosyltransferase, EC 2.5.1.17
   ATP + Cob(I)alamin + H2O -> Adenosylcobalamin + Phosphate + Diphosphate  (cytosol)

84. 3,4-Dihydroxy-2-butanone-4-phosphate synthase, EC 4.1.99.12
   D-Ribulose 5-phosphate -> 3,4-dihydroxy-2-butanone 4-phosphate + Formate + H+  (cytosol)
   Genes: WP_069777486.1 or WP_069780030.1

85. 1-Deoxy-D-xylulose kinase, EC 2.7.1
   ATP + 1-deoxy-D-xylulose -> ADP + 1-deoxy-D-xylulose 5-phosphate + H+  (cytosol)
   Genes: WP_069782347.1

86. Erythrose 4-phosphate dehydrogenase, EC 1.2.1.72
   D-Erythrose 4-phosphate + H2O + NAD+ <-> 4-Phospho-D-erythronate + 2 H+ + NADH  (cytosol)
   Genes: WP_069776734.1

87. Erythronate 4-phosphate (4per) dehydrogenase, EC 1.1.1.290
   4-Phospho-D-erythronate + NAD+ <-> H+ + NADH + 2-Oxo-3-hydroxy-4-phosphobutanoate  (cytosol)

88. FAD reductase, EC 1.5.1.45
   FAD + H+ + NADH -> FADH2 + NAD+  (cytosol)
   Genes: WP_069782415.1

89. GDP diphosphokinase, EC 2.7.6.5
   ATP + GDP -> AMP + H+ + Guanosine 3',5'-bis(diphosphate)  (cytosol)
   Genes: WP_069780898.1

90. Guanosine-3',5'-bis(diphosphate) 3'-diphosphatase, EC 3.1.7.2
   H2O + Guanosine 3',5'-bis(diphosphate) -> GDP + Diphosphate  (cytosol)
   Genes: WP_069780898.1

91. Glutathione hydralase (periplasmic), EC 3.4.19, 3.4.19.13
   Reduced glutathione + H2O -> Cys-Gly + L-Glutamate  (periplasm)
   Genes: WP_069777859.1

92. GTP cyclohydrolase I, EC 3.5.4.16
   GTP + H2O -> 2-Amino-4-hydroxy-6-(erythro-1,2,3-trihydroxypropyl)dihydropteridine triphosphate + Formate + H+  (cytosol)
   Genes: WP_069779480.1 or WP_069782246.1

93. Dihydroneopterin triphosphate pyrophosphatase, EC 3.6.1.67
   2-Amino-4-hydroxy-6-(erythro-1,2,3-trihydroxypropyl)dihydropteridine triphosphate + H2O -> Dihydroneopterin monophosphate + H+ + Diphosphate  (cytosol)
   Genes: WP_069777531.1 or WP_069778911.1 or WP_069779293.1 or WP_069779380.1 or WP_069780148.1

94. Dihydroneopterin monophosphate dephosphorylase, EC 3.6.1.-
   Dihydroneopterin monophosphate + H2O -> Dihydroneopterin + Phosphate  (cytosol)
   Genes: WP_069777531.1 or WP_069779293.1 or WP_069779558.1 or WP_069782325.1

95. Dihydroneopterin aldolase reversible, EC 4.1.2.25
   Dihydroneopterin <-> 6-hydroxymethyl dihydropterin + Glycolaldehyde  (cytosol)
   Genes: WP_069779477.1

96. 6-hydroxymethyl-dihydropterin pyrophosphokinase, EC 2.7.6.3
   6-hydroxymethyl dihydropterin + ATP -> 6-hydroxymethyl-dihydropterin pyrophosphate + AMP + H+  (cytosol)
   Genes: WP_069779478.1

97. GTP diphosphokinase, EC 2.7.6.5
   ATP + GTP -> AMP + Guanosine 3'-diphosphate 5'-triphosphate + H+  (cytosol)
   Genes: WP_069781953.1

98. Guanosine 3'-diphosphate 5'-triphosphate 3'-diphosphatase, EC 3.1.7.2
   Guanosine 3'-diphosphate 5'-triphosphate + H2O -> GTP + Diphosphate  (cytosol)
   Genes: WP_069780898.1

99. Hydroxymethylpyrimidine kinase (ATP), EC 2.7.1.49
   4-Amino-5-hydroxymethyl-2-methylpyrimidine + ATP -> 4-Amino-2-methyl-5-phosphomethylpyrimidine + ADP + H+  (cytosol)
   Genes: WP_069778516.1

100. Isochorismate synthase, EC 5.4.4.2
   Chorismate <-> Isochorismate  (cytosol)

101. Isochorismatase, EC 3.3.2.1
   H2O + Isochorismate -> 2,3-Dihydro-2,3-dihydroxybenzoate + Pyruvate  (cytosol)
   Genes: WP_069783904.1

102. 2,3-dihydro-2,3-dihydroxybenzoate dehydrogenase, EC 1.3.1.28
   2,3-Dihydro-2,3-dihydroxybenzoate + NAD+ <-> 2,3-Dihydroxybenzoate + H+ + NADH  (cytosol)
   Genes: WP_069776364.1 or WP_069778578.1 or WP_069783715.1

103. 2,3-dihydroxybenzoate adenylate synthase, EC 2.7.7.58
   2,3-Dihydroxybenzoate + ATP + H+ -> (2,3-Dihydroxybenzoyl)adenylate + Diphosphate  (cytosol)
   Genes: WP_069781063.1

104. Enterochelin synthase
   3 (2,3-Dihydroxybenzoyl)adenylate + 3 L-seryl-AMP -> 6 AMP + Enterochelin + 9 H+  (cytosol)
   Genes: WP_069780670.1

105. Lipoyl(octanoyl) transferase
   H+ + Octanoyl-ACP (n-C8:0ACP) -> Acyl carrier protein + Octanoate (protein bound)  (cytosol)
   Genes: WP_069781304.1

106. Lipoate synthase
   [4Fe-4S] iron-sulfur cluster + 2 S-Adenosyl-L-methionine + H+ + NAD+ + Octanoate (protein bound) -> [2Fe-2S] iron-sulfur cluster + 2 5'-Deoxyadenosine + 2 Fe2+ + Lipoate (protein bound) + 2 L-Methionine + NADH  (cytosol)
   Genes: WP_069781303.1

107. Biotin synthase
   [2Fe-2S] iron-sulfur cluster + S-Adenosyl-L-methionine + Dethiobiotin -> [2Fe-1S] desulfurated iron-sulfur cluster + Biotin + 5'-Deoxyadenosine + H+ + L-Methionine  (cytosol)

108. ISC [2Fe-2S] regeneration
   [2Fe-1S] desulfurated iron-sulfur cluster + IscS with bound sulfur + IscU scaffold protein -> 4 H+ + IscS sulfur acceptor protein + IscU with bound [2Fe-2S] cluster  (cytosol)
   Genes: WP_069781335.1 and WP_069781551.1

109. ISC Cysteine desulfuration
   L-Cysteine + IscS sulfur acceptor protein -> L-Alanine + IscS with bound sulfur  (cytosol)
   Genes: WP_069778584.1 or WP_069781335.1

110. ISC [2Fe-2S] Synthesis II
   FADH2 + 2 Fe2+ + 2 IscS with bound sulfur + IscU with bound [2Fe-2S] cluster -> FAD + 6 H+ + 2 IscS sulfur acceptor protein + IscU with two bound [2Fe-2S] clusters  (cytosol)

111. ISC [4Fe-4S] Reduction
   FADH2 + 2 H+ + IscU with two bound [2Fe-2S] clusters -> FAD + IscU with bound [4Fe-4S] cluster  (cytosol)
   Genes: WP_069781551.1

112. ISC [4Fe-4S] Transfer
   4 H+ + IscU with bound [4Fe-4S] cluster -> [4Fe-4S] iron-sulfur cluster + IscU scaffold protein  (cytosol)
   Genes: WP_028422454.1 and WP_069781551.1

113. ISC [2Fe-2S] Transfer
   4 H+ + IscU with bound [2Fe-2S] cluster -> [2Fe-2S] iron-sulfur cluster + IscU scaffold protein  (cytosol)
   Genes: WP_028422454.1 and WP_069781551.1

114. 5'-deoxyadenosine nuclosidase
   5'-Deoxyadenosine + H2O -> 5'-deoxyribose + Adenine  (cytosol)

115. 3-methyl-2-oxobutanoate hydroxymethyltransferase, EC 2.1.2.11
   3-Methyl-2-oxobutanoate + H2O + 5,10-Methylenetetrahydrofolate -> 2-Dehydropantoate + 5,6,7,8-Tetrahydrofolate  (cytosol)
   Genes: WP_069781251.1

116. 2-dehydropantoate 2-reductase, EC 1.1.1.169
   2-Dehydropantoate + H+ + NADPH -> NADP+ + (R)-Pantoate  (cytosol)
   Genes: WP_069778560.1 or WP_069781140.1 or WP_069782691.1

117. NAD diphosphatase, EC 3.6.1.9
   H2O + NAD+ -> AMP + 2 H+ + NMN  (cytosol)
   Genes: WP_069778576.1 or WP_069778822.1

118. NMN nucleosidase, EC 3.2.2.14
   H2O + NMN -> H+ + Nicotinamide + Alpha-D-Ribose 5-phosphate  (cytosol)

119. Nicotinamidase, EC 3.5.1.19
   H2O + Nicotinamide -> Nicotinate + Ammonium  (cytosol)
   Genes: WP_069776927.1 or WP_069780586.1

120. NAD kinase, EC 2.7.1.23
   ATP + NAD+ -> ADP + H+ + NADP+  (cytosol)
   Genes: WP_069781697.1 or WP_069782633.1

121. Ribosylnicotinamide kinase, EC 2.7.1.22
   ATP + N Ribosylnicotinamide C11H15N2O5 -> ADP + H+ + NMN  (cytosol)
   Genes: WP_069784119.1

122. (L-seryl)adenylate synthase
   ATP + H+ + L-Serine <-> Diphosphate + L-seryl-AMP  (cytosol)
   Genes: WP_069777929.1

123. O-succinylbenzoate-CoA synthase, EC 4.2.1.113
   2-Succinyl-6-hydroxy-2,4-cyclohexadiene-1-carboxylate -> H2O + O-Succinylbenzoate  (cytosol)
   Genes: WP_069780570.1

124. O-succinylbenzoate-CoA ligase, EC 6.2.1.26
   ATP + CoA + O-Succinylbenzoate -> AMP + Diphosphate + O-Succinylbenzoyl-CoA  (cytosol)